Organism: Pseudomonas cavernicola. Proteins placed by automatic annotation (unreviewed entries).

Sub-pathway: L-valine from pyruvate
Step 1 of 4: acetolactate synthase (EC 2.2.1.6). Genes: D3879_20950 (A0A418XD67), D3879_20955 (A0A418XE95)
  2 pyruvate + H(+) = (2S)-2-acetolactate + CO2 [RHEA:25249]
Step 2 of 4: ketol-acid reductoisomerase (NADP(+)) (EC 1.1.1.86); ketol-acid reductoisomerase [NAD(P)(+)] (EC 1.1.1.383). Genes: ilvC (D3879_20945, A0A418XDR6)
  (2R)-2,3-dihydroxy-3-methylbutanoate + NADP(+) = (2S)-2-acetolactate + NADPH + H(+) [RHEA:22068]
  (2R,3R)-2,3-dihydroxy-3-methylpentanoate + NADP(+) = (S)-2-ethyl-2-hydroxy-3-oxobutanoate + NADPH + H(+) [RHEA:13493]
Step 3 of 4: dihydroxy-acid dehydratase (EC 4.2.1.9). Genes: ilvD (D3879_04255, A0A418XJ51)
  (2R,3R)-2,3-dihydroxy-3-methylpentanoate = (S)-3-methyl-2-oxopentanoate + H2O [RHEA:27694]
  (2R)-2,3-dihydroxy-3-methylbutanoate = 3-methyl-2-oxobutanoate + H2O [RHEA:24809]
Step 4 of 4: branched-chain-amino-acid transaminase (EC 2.6.1.42). Genes: ilvE (D3879_07930, A0A418XL39)
  L-isoleucine + 2-oxoglutarate = (S)-3-methyl-2-oxopentanoate + L-glutamate [RHEA:24801]
  L-valine + 2-oxoglutarate = 3-methyl-2-oxobutanoate + L-glutamate [RHEA:24813]
  L-leucine + 2-oxoglutarate = 4-methyl-2-oxopentanoate + L-glutamate [RHEA:18321]

Pathway: L-valine biosynthesis (amino-acid biosynthesis) in Pseudomonas cavernicola.
